Organism: Marinomonas aquiplantarum. Proteins placed by automatic annotation (unreviewed entries).

Sub-pathway: D-alanine from L-alanine
Step 1 of 1: alanine racemase (EC 5.1.1.1). Genes: DFP76_1185 (A0A366CUV4)
  L-alanine = D-alanine [RHEA:20249]

Pathway: D-alanine biosynthesis (amino-acid biosynthesis) in Marinomonas aquiplantarum.
